Organism: Ovis aries

Receptors in cell-cell communication lists:
1. ASTN1: listed by ConnectomeDB2025; inferred from the human pair; PMID 30262652
2. [this ligand]: listed by ConnectomeDB2025; inferred from the human pair; PMID 12095980
3. CDH4: listed by ConnectomeDB2025; inferred from the human pair; PMID 10662782
4. ENSOARG00020007411: listed by ConnectomeDB2025; inferred from the human pair; PMID 16461340, 19855082

Ligand: CDH2